Malonyl-CoA biosynthesis in Elsinoe batatas

Class: Lipid metabolism. Proteins placed by automatic annotation (unreviewed entries).

Sub-pathway: malonyl-CoA from acetyl-CoA
Step 1 of 1: biotin carboxylase (EC 6.3.4.14); acetyl-CoA carboxylase (EC 6.4.1.2). Genes: KVT40_009024 (A0A8K0KWT3)
  N(6)-biotinyl-L-lysyl-[protein] + hydrogencarbonate + ATP = N(6)-carboxybiotinyl-L-lysyl-[protein] + ADP + phosphate + H(+) [RHEA:13501]
  hydrogencarbonate + acetyl-CoA + ATP = malonyl-CoA + ADP + phosphate + H(+) [RHEA:11308]
